A KEGG organism pathway
Organism: Neisseria flavescens (Prokaryotes > Bacteria > Betaproteobacteria > Neisseria)
Projected from a reference pathway through KEGG orthologs, so not all of it need apply to this organism.

Genes
- secY (FAH67_10095): preprotein translocase subunit SecY [K03076]
- secE (FAH67_09915): preprotein translocase subunit SecE [K03073]
- secG (FAH67_08450): preprotein translocase subunit SecG [K03075]
- secD (FAH67_01175): protein translocase subunit SecD [K03072]
- secF (FAH67_01180): protein translocase subunit SecF [K03074]
- yajC (FAH67_01170): preprotein translocase subunit YajC [K03210]
- yidC (FAH67_11415): membrane protein insertase YidC [K03217]
- secA (FAH67_07120): preprotein translocase subunit SecA [K03070; EC 7.4.2.8]
- secB (FAH67_01670): protein-export chaperone SecB [K03071]
- FAH67_10525: signal recognition particle protein [K03106; EC 3.6.5.4]
- ffs (FAH67_04200): signal recognition particle sRNA small type [K01983]
- ftsY (FAH67_09400): signal recognition particle-docking protein FtsY [K03110]
- tatA (FAH67_06930): Sec-independent protein translocase subunit TatA [K03116]
- tatB (FAH67_06925): twin-arginine translocase subunit TatB [K03117]
- tatC (FAH67_06920): twin-arginine translocase subunit TatC [K03118]
- lepB (FAH67_05410): signal peptidase I [K03100; EC 3.4.21.89]
- FAH67_07890: lipoprotein signal peptidase [K03101; EC 3.4.23.36]

The pathway described above: Protein export - Neisseria flavescens
KEGG pathway nfv03060
Class: Genetic Information Processing > Folding, sorting and degradation

The protein export is the active transport of proteins from the cytoplasm to the exterior of the cell, or to the periplasmic compartment in Gram-negative bacteria. The sec dependent pathway is the general protein export system that transports newly synthesized proteins into or across the cell membrane. The translocation channel is formed from a conserved trimeric membrane protein complex, called the Sec61/SecY complex. The twin-arginine translocation (Tat) pathway is another protein transport system that transports folded proteins in bacteria, archaea, and chloroplasts. Many Tat systems comprise three functionally different membrane proteins, TatA, TatB, and TatC, but TatA and TatE seem to have overlapping functions, with TatA having by far the more important role.
